DTTP biosynthesis in Aequorivita aquimaris

Class: Pyrimidine metabolism. Proteins placed by automatic annotation (unreviewed entries).

Member: thymidylate synthase (EC 2.1.1.45). Genes: thyA (LS48_08225, A0A137RHV4)
  dUMP + (6R)-5,10-methylene-5,6,7,8-tetrahydrofolate = 7,8-dihydrofolate + dTMP [RHEA:12104]
